A KEGG organism pathway
Organism: Acidihalobacter ferrooxydans (Prokaryotes > Bacteria > other Gammaproteobacteria > Acidihalobacter)
Derived from the reference map by orthology, which does not show that the pathway is active here.

Reaction sequence 1 (genes listed for only part of it):
(1) UDP-N-acetyl-alpha-D-glucosamine => UDP-3-O-(3-hydroxytetradecanoyl)-N-acetylglucosamine. (3R)-3-Hydroxytetradecanoyl-[acyl-carrier protein] + UDP-N-acetyl-alpha-D-glucosamine <=> Acyl-carrier protein + UDP-3-O-(3-hydroxytetradecanoyl)-N-acetylglucosamine (R04567, EC 2.3.1.129). Catalysed by UDP-N-acetylglucosamine acyltransferase: BW247_09095.
(2) UDP-3-O-(3-hydroxytetradecanoyl)-N-acetylglucosamine => UDP-3-O-(3-hydroxytetradecanoyl)-D-glucosamine. UDP-3-O-(3-hydroxytetradecanoyl)-N-acetylglucosamine + H2O <=> UDP-3-O-(3-hydroxytetradecanoyl)-D-glucosamine + Acetate (R04587, EC 3.5.1.108). Catalysed by UDP-3-O-[3-hydroxymyristoyl] N-acetylglucosamine deacetylase: BW247_02755.
(3) UDP-3-O-(3-hydroxytetradecanoyl)-D-glucosamine => UDP-2,3-bis(3-hydroxytetradecanoyl)glucosamine. UDP-3-O-(3-hydroxytetradecanoyl)-D-glucosamine + (3R)-3-Hydroxytetradecanoyl-[acyl-carrier protein] <=> UDP-2,3-bis(3-hydroxytetradecanoyl)glucosamine + Acyl-carrier protein (R04550, EC 2.3.1.191). Catalysed by UDP-3-O-[3-hydroxymyristoyl] glucosamine N-acyltransferase: BW247_09105.
(4) UDP-2,3-bis(3-hydroxytetradecanoyl)glucosamine => Lipid X. UDP-2,3-bis(3-hydroxytetradecanoyl)glucosamine + H2O <=> UMP + Lipid X (R04549, EC 3.6.1.54). Catalysed by UDP-2,3-diacylglucosamine hydrolase: BW247_03890.
(5) UDP-2,3-bis(3-hydroxytetradecanoyl)glucosamine + Lipid X => Lipid A disaccharide. UDP-2,3-bis(3-hydroxytetradecanoyl)glucosamine + Lipid X <=> UDP + Lipid A disaccharide (R04606, EC 2.4.1.182). Catalysed by lipid-A-disaccharide synthase: BW247_09090.
(6) Lipid A disaccharide => 2,3,2'3'-Tetrakis(3-hydroxytetradecanoyl)-D-glucosaminyl-1,6-beta-D-glucosamine 1,4'-bisphosphate. ATP + Lipid A disaccharide <=> ADP + 2,3,2'3'-Tetrakis(3-hydroxytetradecanoyl)-D-glucosaminyl-1,6-beta-D-glucosamine 1,4'-bisphosphate (R04657, EC 2.7.1.130). Catalysed by tetraacyldisaccharide 4'-kinase: BW247_05710.
(7) 2,3,2'3'-Tetrakis(3-hydroxytetradecanoyl)-D-glucosaminyl-1,6-beta-D-glucosamine 1,4'-bisphosphate => 3-Deoxy-D-manno-octulosonyl-lipid IV(A). 2,3,2'3'-Tetrakis(3-hydroxytetradecanoyl)-D-glucosaminyl-1,6-beta-D-glucosamine 1,4'-bisphosphate + CMP-3-deoxy-D-manno-octulosonate <=> 3-Deoxy-D-manno-octulosonyl-lipid IV(A) + CMP (R04658, EC 2.4.99.12). Catalysed by 3-deoxy-D-manno-octulosonic-acid transferase: BW247_06330.
(8) 3-Deoxy-D-manno-octulosonyl-lipid IV(A) => KDO2-lipid IVA. 3-Deoxy-D-manno-octulosonyl-lipid IV(A) + CMP-3-deoxy-D-manno-octulosonate <=> KDO2-lipid IVA + CMP (R05074, EC 2.4.99.13). Catalysed by 3-deoxy-D-manno-octulosonic-acid transferase: BW247_06330.
(9) KDO2-lipid IVA => Lauroyl-KDO2-lipid IV(A). Dodecanoyl-[acyl-carrier protein] + KDO2-lipid IVA <=> Lauroyl-KDO2-lipid IV(A) + Acyl-carrier protein (R05146, EC 2.3.1.241). Catalysed by Kdo2-lipid IVA lauroyltransferase/acyltransferase: BW247_08215, BW247_12510, BW247_16035.
(10) Lauroyl-KDO2-lipid IV(A) => KDO2-lipid A. Reaction R05075. No gene is listed for this step.

Further reactions:
* Octadecanoyl-[acyl-carrier protein] + H. pylori KDO2-lipid IVA <=> Stearoyl-KDO2-lipid IVA + Acyl-carrier protein (R12193, EC 2.3.1.-). Catalysed by Kdo2-lipid IVA lauroyltransferase/acyltransferase: BW247_08215, BW247_12510, BW247_16035.
* 3-Deoxy-D-manno-octulosonyl-lipid IV(A) + CMP-3-deoxy-D-manno-octulosonate <=> Di[3-deoxy-D-manno-octulosonyl]-lipid IV(A) + CMP (R06285, EC 2.4.99.13). Catalysed by 3-deoxy-D-manno-octulosonic-acid transferase: BW247_06330.

Other genes on the map:
* BW247_02555: lipopolysaccharide heptosyltransferase I [K02841; EC 2.4.99.23]
* BW247_02560: lipopolysaccharide heptosyltransferase II [K02843; EC 2.4.99.24]
* BW247_12515: putative lipopolysaccharide heptosyltransferase III [K02849; EC 2.4.99.25]
* BW247_12545: hypothetical protein [K19354; EC 2.4.1.-]
* BW247_10920: hypothetical protein [K02844; EC 2.4.1.-]

This pathway is Lipopolysaccharide biosynthesis - Acidihalobacter ferrooxydans.
KEGG pathway afy00540
Class: Metabolism > Glycan biosynthesis and metabolism

Lipopolysaccharide (LPS) is the major component of the outer membrane of Gram-negative bacteria consisting of three domains: a hydrophobic anchor called lipid A, a non-repeating core oligosaccharide (OS) and a repetitive glycan polymer called O-antigen or O-polysaccharide (O-PS). The enzymes for the biosynthesis of lipid A are well conserved among Gram-negative bacterial species. The core OS connecting lipid A with O-antigen is divided into inner and outer parts. Five core types, K-12 and R1-R4, are identified in Escherichia coli, with the common inner part composed of Kdo (ketodeoxyoctulosonic acid) and Hep (heptose) residues and the outer part made of various sugar residues. O-antigen is the most variable part used for serotyping of pathogenic Escherichia coli, where about 170 types are known. All three domains are involved in toxicity, pathogenicity, antimicrobial resistance and other activities.
